Protein translocation > nucleus > nucleocytoplasmic transport > nuclear pore complex (NPC) > linker subcomplex > scaffold nucleoporin (NUP93)
Setaria italica, MapMan bin assignment (PLAZA 5.0)

Identifier: 23.5.1.1.3.1
Parent bin: Protein translocation > nucleus > nucleocytoplasmic transport > nuclear pore complex (NPC) > linker subcomplex

Genes assigned to this bin (1):
- Seita.9G404900
